MapMan bin: Protein modification > phosphorylation > CAMK protein kinase superfamily > protein kinase (CRK)
Species: Arabidopsis thaliana
Database: MapMan bin assignment (PLAZA 5.0)
Identifier: 18.4.5.5
Parent bin: Protein modification > phosphorylation > CAMK protein kinase superfamily

Genes assigned to this bin (8):
AT1G49580, AT3G19100, AT3G49370, AT3G56760, AT5G24430, CRK, CRK1, CRK3
